Menaquinone biosynthesis in Bombella intestini

Class: Quinol/quinone metabolism. Proteins placed by automatic annotation (unreviewed entries).

Sub-pathway: menaquinol from 1,4-dihydroxy-2-naphthoate
Step 2 of 2: demethylmenaquinone methyltransferase (EC 2.1.1.163); 2-methoxy-6-polyprenyl-1,4-benzoquinol methylase (EC 2.1.1.201). Genes: ubiE (AL01_01725, A0A1S8GRL6)
  a 2-demethylmenaquinol + S-adenosyl-L-methionine = a menaquinol + S-adenosyl-L-homocysteine + H(+) [RHEA:42640]
  a 2-methoxy-6-(all-trans-polyprenyl)benzene-1,4-diol + S-adenosyl-L-methionine = a 5-methoxy-2-methyl-3-(all-trans-polyprenyl)benzene-1,4-diol + S-adenosyl-L-homocysteine + H(+) [RHEA:28286]
